Organism: Photobacterium profundum SS9. Proteins placed by automatic annotation (unreviewed entries).

Member: UDP-N-acetylmuramate L-alanyl-gamma-D-glutamyl-meso-2,6-diaminoheptanedioate ligase (EC 6.3.2.45). Genes: MPL (PBPRA0385, Q6LV58)
  UDP-N-acetyl-alpha-D-muramate + L-alanyl-gamma-D-glutamyl-meso-2,6-diaminopimelate + ATP = UDP-N-acetyl-alpha-D-muramoyl-L-alanyl-gamma-D-glutamyl-meso-2,6-diaminopimelate + ADP + phosphate + H(+) [RHEA:29563]

Pathway: peptidoglycan recycling (cell wall biogenesis) in Photobacterium profundum SS9.
